Nucleotide metabolism > purines > ribonucleotide (RN) anabolism
Vaccinium macrocarpon, MapMan bin assignment (PLAZA 5.0)

Identifier: 6.1.1
Parent bin: Nucleotide metabolism > purines
Child terms with annotated genes: Nucleotide metabolism > purines > ribonucleotide (RN) anabolism > phosphoribosyldiphosphate 5-amidotransferase (2); Nucleotide metabolism > purines > ribonucleotide (RN) anabolism > adenylosuccinate synthase (1); Nucleotide metabolism > purines > ribonucleotide (RN) anabolism > glycinamide RN synthetase (GARS) (1); Nucleotide metabolism > purines > ribonucleotide (RN) anabolism > glycinamide RN transformylase (2); Nucleotide metabolism > purines > ribonucleotide (RN) anabolism > formylglycinamidine RN synthase (2); Nucleotide metabolism > purines > ribonucleotide (RN) anabolism > aminoimidazole RN synthase (4); Nucleotide metabolism > purines > ribonucleotide (RN) anabolism > aminoimidazole RN carboxylase (2); Nucleotide metabolism > purines > ribonucleotide (RN) anabolism > N-succinyl 5-aminoimidazole-4-carboxamide RN synthase (1); Nucleotide metabolism > purines > ribonucleotide (RN) anabolism > adenylosuccinate lyase (2); Nucleotide metabolism > purines > ribonucleotide (RN) anabolism > bifunctional 5-aminoimidazole-4-carboxamide RN transformylase and IMP cyclohydrolase (1)

Nucleotide metabolism > purines > ribonucleotide (RN) anabolism > phosphoribosyldiphosphate 5-amidotransferase (2):
- vmacro17411
- vmacro22696

Nucleotide metabolism > purines > ribonucleotide (RN) anabolism > adenylosuccinate synthase (1):
vmacro09091

Nucleotide metabolism > purines > ribonucleotide (RN) anabolism > glycinamide RN synthetase (GARS) (1):
vmacro01708

Nucleotide metabolism > purines > ribonucleotide (RN) anabolism > glycinamide RN transformylase (2):
- vmacro03839
- vmacro03650

Nucleotide metabolism > purines > ribonucleotide (RN) anabolism > formylglycinamidine RN synthase (2):
vmacro22732, vmacro20478

Nucleotide metabolism > purines > ribonucleotide (RN) anabolism > aminoimidazole RN synthase (4):
- vmacro21347
- vmacro12338
- vmacro23397
- vmacro23398

Nucleotide metabolism > purines > ribonucleotide (RN) anabolism > aminoimidazole RN carboxylase (2):
- vmacro19526
- vmacro20008

Nucleotide metabolism > purines > ribonucleotide (RN) anabolism > N-succinyl 5-aminoimidazole-4-carboxamide RN synthase (1):
- vmacro04684

Nucleotide metabolism > purines > ribonucleotide (RN) anabolism > adenylosuccinate lyase (2):
vmacro10066, vmacro14468

Nucleotide metabolism > purines > ribonucleotide (RN) anabolism > bifunctional 5-aminoimidazole-4-carboxamide RN transformylase and IMP cyclohydrolase (1):
vmacro14667
